Organism: Zoysia japonica ssp. nagirizaki
Source: MapMan bin assignment (PLAZA 5.0)

Genes assigned to this bin (1):
- Zjn_sc01538.1.g00010.1.sm.mkhc

MapMan bin: RNA biosynthesis > RNA polymerase II-dependent transcription > transcription elongation > SPT4-SPT5 transcription elongation complex > component SPT4
Identifier: 15.3.5.3.1
Parent bin: RNA biosynthesis > RNA polymerase II-dependent transcription > transcription elongation > SPT4-SPT5 transcription elongation complex
